Fatty acid biosynthesis in Lophotis ruficrista

Class: Lipid metabolism. Proteins placed by automatic annotation (unreviewed entries).

Member: 3-hydroxyacyl-[acyl-carrier-protein] dehydratase (EC 4.2.1.59); 3-oxoacyl-[acyl-carrier-protein] reductase (EC 1.1.1.100); beta-ketoacyl-[acyl-carrier-protein] synthase I (EC 2.3.1.41); [acyl-carrier-protein] S-malonyltransferase (EC 2.3.1.39); enoyl-[acyl-carrier-protein] reductase (NADPH, Re-specific) (EC 1.3.1.39); enoyl-[acyl-carrier-protein] reductase (EC 1.3.1.104); oleoyl-[acyl-carrier-protein] hydrolase (EC 3.1.2.14); [acyl-carrier-protein] S-acetyltransferase (EC 2.3.1.38). Genes: Fasn (LOPRUF_R14582, A0A7K8KEX3)
  a (3R)-hydroxyacyl-[ACP] = a (2E)-enoyl-[ACP] + H2O [RHEA:13097]
  (3R)-hydroxydecanoyl-[ACP] = (2E)-decenoyl-[ACP] + H2O [RHEA:41860]
  a (3R)-hydroxyacyl-[ACP] + NADP(+) = a 3-oxoacyl-[ACP] + NADPH + H(+) [RHEA:17397]
  a fatty acyl-[ACP] + malonyl-[ACP] + H(+) = a 3-oxoacyl-[ACP] + holo-[ACP] + CO2 [RHEA:22836]
  holo-[ACP] + malonyl-CoA = malonyl-[ACP] + CoA [RHEA:41792]
  dodecanoyl-[ACP] + malonyl-[ACP] + H(+) = 3-oxotetradecanoyl-[ACP] + holo-[ACP] + CO2 [RHEA:41884]
  tetradecanoyl-[ACP] + malonyl-[ACP] + H(+) = 3-oxohexadecanoyl-[ACP] + holo-[ACP] + CO2 [RHEA:41900]
  hexanoyl-[ACP] + malonyl-[ACP] + H(+) = 3-oxooctanoyl-[ACP] + holo-[ACP] + CO2 [RHEA:41836]
  decanoyl-[ACP] + malonyl-[ACP] + H(+) = 3-oxododecanoyl-[ACP] + holo-[ACP] + CO2 [RHEA:41868]
  octanoyl-[ACP] + malonyl-[ACP] + H(+) = 3-oxodecanoyl-[ACP] + holo-[ACP] + CO2 [RHEA:41852]
  butanoyl-[ACP] + malonyl-[ACP] + H(+) = 3-oxohexanoyl-[ACP] + holo-[ACP] + CO2 [RHEA:41820]
  a 2,3-saturated acyl-[ACP] + NADP(+) = a (2E)-enoyl-[ACP] + NADPH + H(+) [RHEA:22564]
  (3R)-hydroxyhexadecanoyl-[ACP] = (2E)-hexadecenoyl-[ACP] + H2O [RHEA:41908]
  (3R)-hydroxydodecanoyl-[ACP] = (2E)-dodecenoyl-[ACP] + H2O [RHEA:41876]
  3-oxohexadecanoyl-[ACP] + NADPH + H(+) = (3R)-hydroxyhexadecanoyl-[ACP] + NADP(+) [RHEA:41904]
  (3R)-hydroxyoctanoyl-[ACP] = (2E)-octenoyl-[ACP] + H2O [RHEA:41844]
  3-oxobutanoyl-[ACP] + NADPH + H(+) = (3R)-hydroxybutanoyl-[ACP] + NADP(+) [RHEA:41804]
  (3R)-hydroxyhexanoyl-[ACP] = (2E)-hexenoyl-[ACP] + H2O [RHEA:41828]
  3-oxodecanoyl-[ACP] + NADPH + H(+) = (3R)-hydroxydecanoyl-[ACP] + NADP(+) [RHEA:41856]
  3-oxohexanoyl-[ACP] + NADPH + H(+) = (3R)-hydroxyhexanoyl-[ACP] + NADP(+) [RHEA:41824]
  hexadecanoyl-[ACP] + malonyl-[ACP] + H(+) = 3-oxooctadecanoyl-[ACP] + holo-[ACP] + CO2 [RHEA:41916]
  (3R)-hydroxybutanoyl-[ACP] = (2E)-butenoyl-[ACP] + H2O [RHEA:41808]
  (3R)-hydroxytetradecanoyl-[ACP] = (2E)-tetradecenoyl-[ACP] + H2O [RHEA:41892]
  (2E)-butenoyl-[ACP] + NADPH + H(+) = butanoyl-[ACP] + NADP(+) [RHEA:41812]
  3-oxooctanoyl-[ACP] + NADPH + H(+) = (3R)-hydroxyoctanoyl-[ACP] + NADP(+) [RHEA:41840]
  (2E)-decenoyl-[ACP] + NADPH + H(+) = decanoyl-[ACP] + NADP(+) [RHEA:41864]
  (2E)-dodecenoyl-[ACP] + NADPH + H(+) = dodecanoyl-[ACP] + NADP(+) [RHEA:41880]
  acetyl-[ACP] + malonyl-[ACP] + H(+) = 3-oxobutanoyl-[ACP] + holo-[ACP] + CO2 [RHEA:41800]
  3-oxotetradecanoyl-[ACP] + NADPH + H(+) = (3R)-hydroxytetradecanoyl-[ACP] + NADP(+) [RHEA:41888]
  (2E)-tetradecenoyl-[ACP] + NADPH + H(+) = tetradecanoyl-[ACP] + NADP(+) [RHEA:41896]
  hexadecanoyl-[ACP] + H2O = hexadecanoate + holo-[ACP] + H(+) [RHEA:41932]
  (2E)-octadecenoyl-[ACP] + NADPH + H(+) = octadecanoyl-[ACP] + NADP(+) [RHEA:41928]
  3-oxooctadecanoyl-[ACP] + NADPH + H(+) = (3R)-hydroxyoctadecanoyl-[ACP] + NADP(+) [RHEA:41920]
  3-oxododecanoyl-[ACP] + NADPH + H(+) = (3R)-hydroxydodecanoyl-[ACP] + NADP(+) [RHEA:41872]
  holo-[ACP] + acetyl-CoA = acetyl-[ACP] + CoA [RHEA:41788]
  (2E)-octenoyl-[ACP] + NADPH + H(+) = octanoyl-[ACP] + NADP(+) [RHEA:41848]
  (3R)-hydroxyoctadecanoyl-[ACP] = (2E)-octadecenoyl-[ACP] + H2O [RHEA:41924]
  (2E)-hexenoyl-[ACP] + NADPH + H(+) = hexanoyl-[ACP] + NADP(+) [RHEA:41832]
  (2E)-hexadecenoyl-[ACP] + NADPH + H(+) = hexadecanoyl-[ACP] + NADP(+) [RHEA:41912]
  tetradecanoyl-[ACP] + H2O = tetradecanoate + holo-[ACP] + H(+) [RHEA:30123]
Member: [acyl-carrier-protein] S-malonyltransferase (EC 2.3.1.39). Genes: Dep5 (LOPRUF_R12764, A0A7K8KDA4)
  holo-[ACP] + malonyl-CoA = malonyl-[ACP] + CoA [RHEA:41792]
Member: very-long-chain (3R)-3-hydroxyacyl-CoA dehydratase (EC 4.2.1.134). Genes: Hacd1 (LOPRUF_R04917, A0A7K8JK36), Hacd2 (LOPRUF_R06323, A0A7K8JLH2), Hacd3 (LOPRUF_R12354, A0A7K8K1N1), Hacd4 (LOPRUF_R07090, A0A7K8KDM2)
  a very-long-chain (3R)-3-hydroxyacyl-CoA = a very-long-chain (2E)-enoyl-CoA + H2O [RHEA:45812]
  (3R)-hydroxyhexadecanoyl-CoA = (2E)-hexadecenoyl-CoA + H2O [RHEA:39159]
